Entner-Doudoroff pathway in Jiangella alkaliphila DSM 45079

Genome GCF_900105925.1 (Actinomycetota); 1 of 1 orthologous groups present.

- Eda, 2-keto-3-deoxy-6-phosphogluconate aldolase (COG0800; EC 4.1.2.14): BLV05_RS24745 (WP_046767690.1, 216 aa)
